Lanosterol biosynthesis in Bipolaris zeicola 26-R-13

Class: Terpene metabolism. Proteins placed by automatic annotation (unreviewed entries).

Sub-pathway: lanosterol from farnesyl diphosphate
Step 1 of 3: squalene synthase (EC 2.5.1.21). Genes: COCCADRAFT_82062 (W6Z535)
  2 (2E,6E)-farnesyl diphosphate + NADH + H(+) = squalene + 2 diphosphate + NAD(+) [RHEA:32299]
  2 (2E,6E)-farnesyl diphosphate + NADPH + H(+) = squalene + 2 diphosphate + NADP(+) [RHEA:32295]
Step 2 of 3: squalene monooxygenase (EC 1.14.14.17). Genes: COCCADRAFT_7296 (W6YH86)
  squalene + reduced [NADPH--hemoprotein reductase] + O2 = (S)-2,3-epoxysqualene + oxidized [NADPH--hemoprotein reductase] + H2O + H(+) [RHEA:25282]
